DTMP biosynthesis via salvage pathway in Halteria grandinella

Class: Pyrimidine metabolism. Proteins placed by automatic annotation (unreviewed entries).

Sub-pathway: dTMP from thymine
Step 1 of 2: thymidine phosphorylase (EC 2.4.2.4); pyrimidine-nucleoside phosphorylase (EC 2.4.2.2). Genes: FGO68_gene4800 (A0A8J8T2G4)
  thymidine + phosphate = 2-deoxy-alpha-D-ribose 1-phosphate + thymine [RHEA:16037]
